A KEGG organism pathway
Organism: Falsirhodobacter algicola (Prokaryotes > Bacteria > Alphaproteobacteria > Falsirhodobacter)
Genes are placed on KEGG's reference pathway by orthology. The organism may not use every step.
Only part of this genome's gene assignments is listed here.

Genes:
flgA (GR316_06445): flagellar basal body P-ring formation protein FlgA [K02386]
flgC (GR316_06470): flagellar basal-body rod protein FlgC [K02388]
flgD (GR316_06520): flagellar basal-body rod modification protein FlgD [K02389]
flgG (GR316_06450): flagellar basal-body rod protein FlgG [K02392]
flgH (GR316_06440): flagellar L-ring protein FlgH [K02393]
flgI (GR316_06845): flagellar P-ring protein FlgI [K02394]
flgK (GR316_06855): flagellar hook-associated protein 1 [K02396]
flhA (GR316_06415): flagellar biosynthesis protein FlhA [K02400]
flhB (GR316_06425): flagellar biosynthesis protein FlhB [K02401]
fliE (GR316_06465): flagellar hook-basal body complex protein FliE [K02408]
fliF (GR316_06380): flagellar M-ring protein FliF [K02409]
GR316_02065: flagellar motor switch protein FliG [K02410]
GR316_06480: FliI/YscN family ATPase [K02412; EC 7.4.2.8]
fliP (GR316_06365): flagellar biosynthesis protein FliP [K02419]
motA (GR316_06400): chemotaxis protein MotA [K02556]
rpoD (GR316_03865): RNA polymerase primary sigma factor [K03086]

This pathway is Flagellar assembly - Falsirhodobacter algicola.
KEGG pathway fap02040
Class: Cellular Processes > Cell motility
